GMP biosynthesis in Gimesia benthica

Class: Purine metabolism. Proteins placed by automatic annotation (unreviewed entries).

Sub-pathway: GMP from XMP (L-Gln route)
Step 1 of 1: GMP synthase (glutamine-hydrolyzing) (EC 6.3.5.2). Genes: guaA (F1728_22505, A0A6I6AQZ3)
  XMP + L-glutamine + ATP + H2O = GMP + L-glutamate + AMP + diphosphate + 2 H(+) [RHEA:11680]
